A KEGG organism pathway
Organism: Mus caroli (Ryukyu mouse) (Eukaryotes > Animals > Mammals > Rodents)
Genes are placed on KEGG's reference pathway by orthology. The organism may not use every step.

[Genes]
- Polr1a (110296160): DNA-directed RNA polymerase I subunit RPA1 isoform X2 [K02999; EC 2.7.7.6]
- Polr1h (110283737): DNA-directed RNA polymerase I subunit RPA12 [K03000]
- Polr1b (110284885): DNA-directed RNA polymerase I subunit RPA2 [K03002; EC 2.7.7.6]
- Polr1f (110306913): DNA-directed RNA polymerase I subunit RPA43 [K03004]
- Polr1e (110292670): DNA-directed RNA polymerase I subunit RPA49 [K03005]
- Polr2a (110304292): DNA-directed RNA polymerase II subunit RPB1 [K03006; EC 2.7.7.6]
- Polr2l (110297261): DNA-directed RNA polymerases I, II, and III subunit RPABC5 [K03007]
- Polr2j (110294658): DNA-directed RNA polymerase II subunit RPB11-a [K03008]
- 110294999: DNA-directed RNA polymerases I, II, and III subunit RPABC4-like [K03009]
- 110302703: DNA-directed RNA polymerases I, II, and III subunit RPABC4 [K03009]
- Polr2k (110310846): DNA-directed RNA polymerases I, II, and III subunit RPABC4 isoform X1 [K03009]
- Polr2b (110293818): DNA-directed RNA polymerase II subunit RPB2 [K03010; EC 2.7.7.6]
- Polr2c (110299712): DNA-directed RNA polymerase II subunit RPB3 [K03011]
- Polr2d (110284764): DNA-directed RNA polymerase II subunit RPB4 [K03012]
- Polr2e (110303180): DNA-directed RNA polymerases I, II, and III subunit RPABC1 [K03013]
- Polr2f (110310252): DNA-directed RNA polymerases I, II, and III subunit RPABC2 [K03014]
- Polr2g (110285650): DNA-directed RNA polymerase II subunit RPB7 [K03015]
- Polr2h (110311143): DNA-directed RNA polymerases I, II, and III subunit RPABC3 [K03016]
- Polr2i (110297721): DNA-directed RNA polymerase II subunit RPB9 [K03017]
- Polr3a (110309230): DNA-directed RNA polymerase III subunit RPC1 [K03018; EC 2.7.7.6]
- Polr3k (110289394): DNA-directed RNA polymerase III subunit RPC10 [K03019]
- Polr1d (110293940): DNA-directed RNA polymerases I and III subunit RPAC2 [K03020]
- Polr3b (110303492): DNA-directed RNA polymerase III subunit RPC2 [K03021; EC 2.7.7.6]
- Polr3h (110310558): DNA-directed RNA polymerase III subunit RPC8 [K03022]
- Polr3c (110290866): DNA-directed RNA polymerase III subunit RPC3 isoform X1 [K03023]
- Polr3gl (110291406): DNA-directed RNA polymerase III subunit RPC7-like isoform X1 [K03024]
- Polr3g (110308352): DNA-directed RNA polymerase III subunit RPC7 [K03024]
- Polr3f (110287283): DNA-directed RNA polymerase III subunit RPC6 [K03025]
- Polr3d (110309294): DNA-directed RNA polymerase III subunit RPC4 [K03026]
- Polr1c (110312726): DNA-directed RNA polymerases I and III subunit RPAC1 [K03027]
- Polr3e (110297198): DNA-directed RNA polymerase III subunit RPC5 [K14721]
- Polr2m (115029037): protein GRINL1A [K21987]
- Crcp (110295478): DNA-directed RNA polymerase III subunit RPC9 isoform X1 [K25304]
- Polr1g (110297809): DNA-directed RNA polymerase I subunit RPA34 [K25436]

The pathway described above: RNA polymerase - Mus caroli (Ryukyu mouse)
KEGG pathway mcal03020
Class: Genetic Information Processing > Transcription
